PpGpp biosynthesis in Pseudomonas duriflava

Class: Purine metabolism. Proteins placed by automatic annotation (unreviewed entries).

Sub-pathway: ppGpp from GDP
Step 1 of 1: guanosine-3',5'-bis(diphosphate) 3'-diphosphatase (EC 3.1.7.2). Genes: IQ22_00802 (A0A562QLJ3)
  guanosine 3',5'-bis(diphosphate) + H2O = GDP + diphosphate + H(+) [RHEA:14253]
